Pathway: Chloroalkane and chloroalkene degradation - Billgrantia tianxiuensis
KEGG pathway htx00625
Organism: Billgrantia tianxiuensis (Prokaryotes > Bacteria > other Gammaproteobacteria > Billgrantia)
The steps and any description are KEGG's general ones. This genome's genes are matched to them by orthology.
Only part of this genome's gene assignments is listed here.
Class: Metabolism > Xenobiotics biodegradation and metabolism

Reactions:
- Formaldehyde => Formate. Formaldehyde + NAD+ + H2O <=> Formate + NADH + H+ (R00604, EC 1.2.1.46). Catalysed by glutathione-independent formaldehyde dehydrogenase: fdhA (EKK97_22820).
- 2-Chloroethanol => Chloroacetaldehyde. 2-Chloroethanol + 2 Ferricytochrome c <=> Chloroacetaldehyde + 2 Ferrocytochrome c + 2 H+ (R05285, EC 1.1.2.8). Catalysed by alcohol dehydrogenase (cytochrome c): EKK97_18045.
- Chloroacetaldehyde => Chloroacetic acid. Chloroacetaldehyde + NAD+ + H2O <=> Chloroacetic acid + NADH + H+ (R05286, EC 1.2.1.3). Catalysed by aldehyde dehydrogenase (NAD+): EKK97_16615, EKK97_18660, EKK97_23045.
- Chloroacetic acid => Glycolate. Chloroacetic acid + H2O <=> Glycolate + Hydrochloric acid (R05287, EC 3.8.1.2, 3.8.1.3). Catalysed by 2-haloacid dehalogenase: EKK97_16685, EKK97_17785; haloacetate dehalogenase: EKK97_18725.
- trans-3-Chloro-2-propene-1-ol => trans-3-Chloroallyl aldehyde. trans-3-Chloro-2-propene-1-ol + NAD+ <=> trans-3-Chloroallyl aldehyde + NADH + H+ (R05233, EC 1.1.1.1). Catalysed by S-(hydroxymethyl)glutathione dehydrogenase / alcohol dehydrogenase: EKK97_05805, EKK97_20965; alcohol dehydrogenase, propanol-preferring: EKK97_15550, adhP (EKK97_18035).
- trans-3-Chloroallyl aldehyde => trans-3-Chloroacrylic acid. trans-3-Chloroallyl aldehyde + H2O <=> trans-3-Chloroacrylic acid + 2 H+ (R05237, EC 1.2.1.3). Catalysed by aldehyde dehydrogenase (NAD+): EKK97_16615, EKK97_18660, EKK97_23045.
- cis-3-Chloro-2-propene-1-ol => cis-3-Chloroallyl aldehyde. cis-3-Chloro-2-propene-1-ol + NAD+ <=> cis-3-Chloroallyl aldehyde + NADH + H+ (R05234, EC 1.1.1.1). Catalysed by S-(hydroxymethyl)glutathione dehydrogenase / alcohol dehydrogenase: EKK97_05805, EKK97_20965; alcohol dehydrogenase, propanol-preferring: EKK97_15550, adhP.
- cis-3-Chloroallyl aldehyde => cis-3-Chloroacrylic acid. cis-3-Chloroallyl aldehyde + H2O <=> cis-3-Chloroacrylic acid + 2 H+ (R05238, EC 1.2.1.3). Catalysed by aldehyde dehydrogenase (NAD+): EKK97_16615, EKK97_18660, EKK97_23045.
